Valine, leucine and isoleucine degradation in Labrenzia alba CECT 5095
Subsystem of EMBL GEMs Labrenzia alba CECT 5095, a genome-scale metabolic model of Labrenzia alba CECT 5095. It holds 4 reactions and 2 genes.
The model file names no subsystems; reactions are grouped by the subsystem or pathway that their identifiers have in BiGG, VMH, KEGG or MetaCyc, so a group may be only a fragment of its pathway.

1. 3-hydroxyacyl-CoA dehydratase (3-hydroxyisobutyryl-CoA) (mitochondria), EC 4.2.1.17
   H2O + 2-Methylprop-2-enoyl-CoA => (S)-3-Hydroxyisobutyryl-CoA  (cytosol)

2. 2 Methylprop 2 enoyl CoA  2 Methylbut 2 enoyl CoA, EC 4.2.1.17
   H2O + Trans-2-Methylbut-2-enoyl-CoA <=> (S)-3-Hydroxy-2-methylbutyryl-CoA  (cytosol)
   Genes: WP_055117643.1

3. 3 hydroxyacyl CoA dehydrogenase  2 Methylacetoacetyl CoA, EC 1.1.1.35
   NAD+ + (S)-3-Hydroxy-2-methylbutyryl-CoA <=> H+ + NADH + 2-Methyl-3-acetoacetyl-CoA  (cytosol)

4. 2-Methylacetyl-CoA thiolase, EC 2.3.1.9
   CoA + 2-Methyl-3-acetoacetyl-CoA => Acetyl-CoA + Propanoyl-CoA  (cytosol)
   Genes: WP_055115065.1

Genes: WP_055117643.1, WP_055115065.1